DNA replication in Salix dunnii

Class: Genetic information processing. Proteins placed by automatic annotation (unreviewed entries).

Member: ribonucleoside-diphosphate reductase (EC 1.17.4.1). Genes: SADUNF_Sadunf07G0069100 (A0A835K1M0), SADUNF_Sadunf05G0142600 (A0A835KBC2), SADUNF_Sadunf05G0061100 (A0A835MYS8)
  a 2'-deoxyribonucleoside 5'-diphosphate + [thioredoxin]-disulfide + H2O = a ribonucleoside 5'-diphosphate + [thioredoxin]-dithiol [RHEA:23252]
